Ubiquinone and other terpenoid-quinone biosynthesis in Rickettsia massiliae (strain Mtu5)
Subsystem of Path2Models BMID000000141679, a genome-scale metabolic model of Rickettsia massiliae (strain Mtu5). It holds 21 reactions and 12 genes.
The model assigns no subsystems; reactions are grouped by the KEGG pathway of their KEGG reaction, so a group may be only a fragment of its pathway. Arrows are two-way because the pipeline did not curate directions.

1. S-adenosyl-L-methionine:3-(all-trans-octaprenyl)benzene-1,2-diol 2-O-methyltransferase, EC 2.1.1.222, 2.1.1.64
   H(+) + 2-methoxy-6-(all-trans-octaprenyl)phenol + S-adenosyl-L-homocysteine <=> S-adenosyl-L-methionine + 3-(all-trans-octaprenyl)benzene-1,2-diol  (intracellular)
   Genes: RMA_0991 or MetaCyc_GJD3_1012_MONOMER

2. R04987, EC 1.14.13.-
   3-(all-trans-octaprenyl)benzene-1,2-diol + H2O + NADP(+) <=> H(+) + 2-octaprenylphenol + dioxygen + NADPH  (intracellular)
   Genes: RMA_1068 or MetaCyc_GJD3_1093_MONOMER

3. 3-octaprenyl-4-hydroxybenzoate carboxy-lyase, EC 4.1.1.-
   H(+) + 4-hydroxy-3-octaprenylbenzoate <=> CO(2) + 2-octaprenylphenol  (intracellular)
   Genes: RMA_0839 or RMA_1294 or MetaCyc_GJD3_1324_MONOMER

4. 4-hydroxy-3-polyprenylbenzoate carboxy-lyase, EC 4.1.1.-
   H(+) + 4-Hydroxy-3-polyprenylbenzoate <=> CO(2) + 2-Polyprenylphenol  (intracellular)
   Genes: RMA_0839 or RMA_1294

5. 2-polyprenylphenol,NADPH:oxygen oxidoreductase (6-hydroxylating)
   H2O + NADP(+) + 2-Polyprenyl-6-hydroxyphenol <=> H(+) + dioxygen + 2-Polyprenylphenol + NADPH  (intracellular)
   Genes: RMA_1068

6. R08775, EC 1.14.13.-
   H2O + NADP(+) + 2-Polyprenyl-3-methyl-5-hydroxy-6-methoxy-1,4-benzoquinone <=> H(+) + dioxygen + NADPH + 2-Polyprenyl-3-methyl-6-methoxy-1,4-benzoquinone  (intracellular)
   Genes: RMA_0253

7. R08774, EC 2.1.1.201
   S-adenosyl-L-homocysteine + 2-Polyprenyl-3-methyl-6-methoxy-1,4-benzoquinone <=> S-adenosyl-L-methionine + 2-Polyprenyl-6-methoxy-1,4-benzoquinone  (intracellular)
   Genes: RMA_1069

8. R08773, EC 1.14.13.-
   H2O + 2-Polyprenyl-6-methoxy-1,4-benzoquinone <=> dioxygen + 2-Polyprenyl-6-methoxyphenol  (intracellular)
   Genes: RMA_0886

9. S-adenosyl-L-methionine:3-polyprenylcatechol 1-O-methyltransferase, EC 2.1.1.222
   H(+) + S-adenosyl-L-homocysteine + 2-Polyprenyl-6-methoxyphenol <=> S-adenosyl-L-methionine + 2-Polyprenyl-6-hydroxyphenol  (intracellular)
   Genes: RMA_0991

10. R08781, EC 2.1.1.114, 2.1.1.64
   S-adenosyl-L-homocysteine + Ubiquinone <=> S-adenosyl-L-methionine + 2-Polyprenyl-3-methyl-5-hydroxy-6-methoxy-1,4-benzoquinone  (intracellular)
   Genes: RMA_0991

11. R05614, EC 2.1.1.64
   H(+) + S-adenosyl-L-homocysteine + Ubiquinone-8 <=> S-adenosyl-L-methionine + 5-hydroxy-6-methoxy-3-methyl-2-octaprenyl-1,4-benzoquinone  (intracellular)
   Genes: RMA_0991

12. R06859, EC 2.1.1.163
   H(+) + Phylloquinone + S-adenosyl-L-homocysteine <=> S-adenosyl-L-methionine + demethylphylloquinone  (intracellular)
   Genes: RMA_1069

13. S-adenosyl-L-methione:demethylmenaquinone methyltransferase, EC 2.1.1.163
   H(+) + S-adenosyl-L-homocysteine + Menaquinone <=> S-adenosyl-L-methionine + 2-Demethylmenaquinone  (intracellular)
   Genes: RMA_1069

14. methyltransferase, EC 2.1.1.163, 2.1.1.201
   H(+) + S-adenosyl-L-homocysteine + 2-Octaprenyl-3-methyl-6-methoxy-1,4-benzoquinone <=> S-adenosyl-L-methionine + 6-methoxy-2-octaprenyl-1,4-benzoquinone  (intracellular)
   Genes: RMA_1069

15. R04989, EC 1.14.13.-
   2-methoxy-6-(all-trans-octaprenyl)phenol + dioxygen + NADPH <=> 6-methoxy-2-octaprenyl-1,4-benzoquinone + H2O + NADP(+)  (intracellular)
   Genes: RMA_0886

16. R04984, EC 1.14.13.-
   H(+) + H2O + NADP(+) + 2-Hexaprenyl-3-methyl-5-hydroxy-6-methoxy-1,4-benzoquinone <=> H(+) + dioxygen + NADPH + 2-Hexaprenyl-3-methyl-6-methoxy-1,4-benzoquinone  (intracellular)
   Genes: RMA_0253

17. L-tyrosine:2-oxoglutarate aminotransferase, EC 2.6.1.1, 2.6.1.5, 2.6.1.57, 2.6.1.9
   2-oxoglutarate + L-tyrosine zwitterion <=> 3-(4-hydroxyphenyl)pyruvate + L-glutamate  (intracellular)
   Genes: RMA_0127

18. Polyisopentenylpyrolinate:4-hydroxybenzoate nonaprenyltransferase, EC 2.5.1.-, 2.5.1.39
   H(+) + diphosphate(3-) + 4-Hydroxy-3-polyprenylbenzoate <=> 4-hydroxybenzoate + all-trans-Polyprenyl diphosphate  (intracellular)
   Genes: RMA_1084

19. all-trans-octaprenyl-diphosphate:4-hydroxybenzoate 3-octaprenyltransferase, EC 2.5.1.-, 2.5.1.39
   4-hydroxybenzoate + all-trans-Octaprenyl diphosphate <=> diphosphate(3-) + 4-hydroxy-3-octaprenylbenzoate  (intracellular)
   Genes: RMA_1084

20. solanesyl-diphosphate:4-hydroxybenzoate nonaprenyltransferase, EC 2.5.1.39
   H(+) + diphosphate(3-) + nonaprenyl-4-hydroxybenzoate <=> 4-hydroxybenzoate + Solanesyl diphosphate  (intracellular)

21. R05616, EC 2.5.1.-, 2.5.1.39
   all-trans-Hexaprenyl diphosphate + 4-hydroxybenzoate <=> diphosphate(3-) + 3-hexaprenyl-4-hydroxybenzoate  (intracellular)

Genes: RMA_0991, MetaCyc_GJD3_1012_MONOMER, RMA_1068, MetaCyc_GJD3_1093_MONOMER, RMA_0839, RMA_1294, MetaCyc_GJD3_1324_MONOMER, RMA_1084, RMA_1069, RMA_0253, RMA_0886, RMA_0127